Organism: Dictyostelium discoideum

Inferred computationally, by protein orthology, from the curated human pathway; names of forms and residue numbers follow that pathway's proteins.

Steps, following the curated links (steps without a link are placed after those that make their inputs):

Reaction 1: Active G alpha (i)–i1/i2/i3 binds RGS proteins
Reaction: G alpha (i): GTP + RGS1,3,4,5,6,7,8,9,10,11,12,13,14,16,17,18,19,20,21 => G alpha (i):GTP:RGS
Takes place in: plasma membrane
Where:
  G alpha (i): GTP = complex of G alpha (i), GTP
  G alpha (i) = any of GNAI3 (gpaI), GNAI2 (gpaA), Homologues of GNAT3
  Homologues of GNAT3 = any of GNAT3 (gpaB), GNAT3 (gpaA), GNAT3 (gpaD), GNAT3 (gpaE), GNAT3 (gpaF), GNAT3 (gpaG), GNAT3 (gpaH), GNAT3 (gpaC), GNAT3 (gbqA), GNAT3 (gpaL), GNAT3 (gpaJ), GNAT3 (gpaK)
  RGS1,3,4,5,6,7,8,9,10,11,12,13,14,16,17,18,19,20,21 = any of Homologues of RGS20, Homologues of RGS8, Homologues of RGS1, Homologues of RGS13, Homologues of RGS16, Homologues of RGS17, Homologues of RGS18, RGS19 (DDB_G0273033), Homologues of RGS21, Homologues of RGS4, Homologues of RGS5
  Homologues of RGS20 = any of RGS20 (DDB_G0286173), RGS20 (DDB_G0282583), RGS20 (DDB_G0273033)
  Homologues of RGS8 = any of RGS8 (DDB_G0286173), RGS8 (DDB_G0282583), RGS8 (DDB_G0273033)
  Homologues of RGS1 = any of RGS1 (DDB_G0286173), RGS1 (DDB_G0282583), RGS1 (DDB_G0273033)
  Homologues of RGS13 = any of RGS13 (DDB_G0286173), RGS13 (DDB_G0282583), RGS13 (DDB_G0273033)
  Homologues of RGS16 = any of RGS16 (DDB_G0286173), RGS16 (DDB_G0282583), RGS16 (DDB_G0273033)
  Homologues of RGS17 = any of RGS17 (DDB_G0286173), RGS17 (DDB_G0282583), RGS17 (DDB_G0273033)
  Homologues of RGS18 = any of RGS18 (DDB_G0286173), RGS18 (DDB_G0282583), RGS18 (DDB_G0273033)
  Homologues of RGS21 = any of RGS21 (DDB_G0286173), RGS21 (DDB_G0282583), RGS21 (DDB_G0273033)
  Homologues of RGS4 = any of RGS4 (DDB_G0286173), RGS4 (DDB_G0282583), RGS4 (DDB_G0273033)
  Homologues of RGS5 = any of RGS5 (DDB_G0286173), RGS5 (DDB_G0282583), RGS5 (DDB_G0273033)
  G alpha (i):GTP:RGS = complex of G alpha (i): GTP, RGS1,3,4,5,6,7,8,9,10,11,12,13,14,16,17,18,19,20,21
PMID: 12120503, 18434541
Followed by: step 2

Reaction 2: G alpha (i)–i1/i2/i3 in G (i):RGS complex is inactivated
Reaction: G alpha (i):GTP:RGS [plasma membrane] => G alpha (i):GDP:RGS [plasma membrane] + Pi [cytosol]
Enzyme or catalyst: G alpha (i):GTP:RGS [plasma membrane], GTPase activity (active unit: RGS1,3,4,5,6,7,8,9,10,11,12,13,14,16,17,18,19,20,21) (EC 3.6.5.-)
Where:
  G alpha (i):GDP:RGS = complex of G alpha (i), RGS1,3,4,5,6,7,8,9,10,11,12,13,14,16,17,18,19,20,21, GDP
PMID: 12120503, 18434541
Followed by: step 3

Reaction 3: G alpha (i):RGS dissociates to inactive G alpha (i)–i1/i2/i3
Reaction: G alpha (i):GDP:RGS => G-protein alpha (i):GDP + RGS1,3,4,5,6,7,8,9,10,11,12,13,14,16,17,18,19,20,21
Takes place in: plasma membrane
Where:
  G-protein alpha (i):GDP = complex of G alpha (i), GDP
PMID: 12120503, 18434541

Reaction 4: Liganded Gi-activating GPCR acts as a GEF for Gi
Reaction: GTP [cytosol] + Ligand:GPCR complexes that activate Gi:Heterotrimeric G-protein Gi (inactive) [plasma membrane] => Ligand:GPCR complexes that activate Gi:Heterotrimeric G-protein Gi (active) [plasma membrane] + GDP [cytosol]
Enzyme or catalyst: Ligand:GPCR complexes that activate Gi:Heterotrimeric G-protein Gi (inactive) [plasma membrane], guanyl-nucleotide exchange factor activity
Where:
  Ligand:GPCR complexes that activate Gi:Heterotrimeric G-protein Gi (inactive) = complex of Heterotrimeric G-protein Gi (inactive), GABBR1:GABBR2:GABA
  Heterotrimeric G-protein Gi (inactive) = complex of G-protein alpha (i):GDP, G-protein beta-gamma complex
  G-protein beta-gamma complex = complex of gpbA, Ghost homologue of G-protein gamma subunit
  GABBR1:GABBR2:GABA = complex of GABA, GABBR1:GABBR2
  GABA = gamma-aminobutyric acid zwitterion
  GABBR1:GABBR2 = complex of Homologues of GABBR1, Homologues of GABBR2
  Homologues of GABBR1 = any of grlE(20-961), grlP(20-961), grlQ(20-961)
  Homologues of GABBR2 = any of grlE(42-941), grlP(42-941), grlQ(42-941)
  Ligand:GPCR complexes that activate Gi:Heterotrimeric G-protein Gi (active) = complex of Heterotrimeric G-protein Gi (active), GABBR1:GABBR2:GABA
  Heterotrimeric G-protein Gi (active) = complex of G alpha (i): GTP, G-protein beta-gamma complex
PMID: 10471929, 2748346, 2534964, 2834384, 10559191, 3113327, 24302560, 8973305, 9032437, 3086311, 18434541, 11024022, 15096500, 10969064, 12860983, 8015379
Leads on, in another pathway, to: G alpha (12/13) auto-inactivates by hydrolysing GTP to GDP; G alpha (z) inhibits adenylate cyclase

Members (sub-pathways included) (29): DDB_G0273033, DDB_G0282583, DDB_G0286173, DDB_G0292858, acaA, gbqA, glkA, gpaA, gpaB, gpaC, gpaD, gpaE, gpaF, gpaG, gpaH, gpaI, gpaJ, gpaK, gpaL, gpbA, grlE, grlP, grlQ, pkaC, pkaD, pkaR, pkgD, plc, regA

These steps make up the pathway: G alpha (i) signalling events
Reactome R-DDI-418594

Parent pathway: GPCR downstream signalling
Child pathways:
- Opioid Signalling

PMID: 3113327, 12058044, 9278091, 18434541, 11007482